Type III secretion system in Methylotenera versatilis 301

Genome GCF_000093025.1 (Betaproteobacteria); 7 of 37 orthologous groups present.

- FlgN, Flagellar biosynthesis/type III secretory pathway chaperone FlgN (COG3418): M301_RS08670 (WP_013148394.1, 157 aa)
- MltE, Lytic murein transglycosylase or regulatory protein (may contain LysM/invasin domain), includes type III secretion system proteins IagB/IpgF/YsaH (COG0741): M301_RS02490 (WP_013147182.1, 209 aa), M301_RS02890 (WP_013147261.1, 318 aa), M301_RS03805 (WP_013147435.1, 202 aa), M301_RS07765 (WP_013148216.1, 618 aa), M301_RS11565 (WP_013148967.1, 209 aa), M301_RS12170 (WP_013149084.1, 652 aa)
- SctL, Flagellar biosynthesis/Type III secretion system stator protein FliH/YscL/OrgB/HrpE, SctL family (COG1317): M301_RS05150 (WP_013147704.1, 215 aa)
- SctN, Flagellar biosynthesis/Type III secretion system ATPase FliI/YscN/InvC/EscN, SctN family (COG1157): M301_RS05155 (WP_041359857.1, 469 aa)
- SctQ, Flagellar biosynthesis/Type III secretion system protein FliN/YscQ/SpaO/HrcQ, SctQ family (COG1886): M301_RS05180 (WP_013147710.1, 157 aa)
- YlqH, Type III secretion system substrate exporter, FlhB-like (COG2257): M301_RS05130 (WP_013147700.1, 119 aa)
- YopM, Type III secretion system effector YopM, contains leucine-rich repeats (COG4886): M301_RS11795 (WP_013149012.1, 913 aa)
Not found in this genome: LcrH (COG6021), LcrQ (COG6030), SctA (COG6009), SctB (COG6010), SctD (COG6011), SctE (COG5613), SctF (COG6012), SctG (COG3126), SctI (COG6013), SctJ (COG4669), SctK (COG6014), SctO (COG6015), SctP (COG6016), SctR (COG4790), SctS (COG4794), SctT (COG4791), SctU (COG4792), SctV (COG4789), SctW (COG6017), SycN (COG6023), TyeA (COG6024), YopE (COG6025), YopH (COG5599), YopP (COG6026), YopR (COG6028), YopT (COG6029), YscB (COG6020), YscE (COG6019), YscG (COG6018), YscX (COG6022)
